Organism: Rhizobium etli CFN 42. Proteins placed by automatic annotation (unreviewed entries).

Sub-pathway: UMP from uracil
Step 1 of 1: uracil phosphoribosyltransferase (EC 2.4.2.9). Genes: upp (RHE_CH00196, Q2KDR6)
  UMP + diphosphate = 5-phospho-alpha-D-ribose 1-diphosphate + uracil [RHEA:13017]

Pathway: UMP biosynthesis via salvage pathway (pyrimidine metabolism) in Rhizobium etli CFN 42.
